1,6-anhydro-N-acetylmuramate degradation in Sphingobium quisquiliarum P25

Class: Amino-sugar metabolism. Proteins placed by automatic annotation (unreviewed entries).

Member: anhydro-N-acetylmuramic acid kinase (EC 2.7.1.170). Genes: anmK (L288_16635, T0HSQ5)
  1,6-anhydro-N-acetyl-beta-muramate + ATP + H2O = N-acetyl-D-muramate 6-phosphate + ADP + H(+) [RHEA:24952]
